Lipid A biosynthesis in Aquisphaera giovannonii OJF2

Genome GCF_008087625.1 (Planctomycetota); 8 of 9 orthologous groups present.

- LpxA, Acyl-[acyl carrier protein]--UDP-N-acetylglucosamine O-acyltransferase (COG1043; EC 2.3.1.129): OJF2_RS10435 (WP_148593671.1, 274 aa), OJF2_RS32055 (WP_148597459.1, 267 aa)
  a (3R)-hydroxyacyl-[ACP] + UDP-N-acetyl-alpha-D-glucosamine = a UDP-3-O-[(3R)-3-hydroxyacyl]-N-acetyl-alpha-D-glucosamine + holo-[ACP]
- LpxC, UDP-3-O-acyl-N-acetylglucosamine deacetylase (COG0774; EC 3.5.1.108): OJF2_RS32060 (WP_148597460.1, 447 aa)
  a UDP-3-O-[(3R)-3-hydroxyacyl]-N-acetyl-alpha-D-glucosamine + H2O = a UDP-3-O-[(3R)-3-hydroxyacyl]-alpha-D-glucosamine + acetate
- LpxD, UDP-3-O-[3-hydroxymyristoyl] glucosamine N-acyltransferase (COG1044; EC 2.3.1.191): OJF2_RS18940 (WP_148595151.1, 378 aa), OJF2_RS31515 (WP_148597361.1, 215 aa)
  a UDP-3-O-[(3R)-3-hydroxyacyl]-alpha-D-glucosamine + a (3R)-hydroxyacyl-[ACP] = a UDP-2-N,3-O-bis[(3R)-3-hydroxyacyl]-alpha-D-glucosamine + holo-[ACP] + H(+)
- LpxB, Lipid A disaccharide synthetase (COG0763; EC 2.4.1.182): OJF2_RS30155 (WP_148597117.1, 421 aa)
  a lipid X + a UDP-2-N,3-O-bis[(3R)-3-hydroxyacyl]-alpha-D-glucosamine = a lipid A disaccharide + UDP + H(+)
- LpxK, Tetraacyldisaccharide-1-P 4'-kinase (Lipid A 4'-kinase) (COG1663; EC 2.7.1.130): OJF2_RS28870 (WP_246196208.1, 355 aa)
  a lipid A disaccharide + ATP = a lipid IVA + ADP + H(+)
- KdsA, 3-deoxy-D-manno-octulosonic acid (KDO) 8-phosphate synthase (COG2877; EC 2.5.1.55): OJF2_RS20290 (WP_148595396.1, 279 aa)
  D-arabinose 5-phosphate + phosphoenolpyruvate + H2O = 3-deoxy-alpha-D-manno-2-octulosonate-8-phosphate + phosphate
- KdsB, CMP-2-keto-3-deoxyoctulosonic acid synthetase (COG1212; EC 2.7.7.38): OJF2_RS27875 (WP_148596723.1, 249 aa)
  3-deoxy-alpha-D-manno-oct-2-ulosonate + CTP = CMP-3-deoxy-beta-D-manno-octulosonate + diphosphate
- LpxP, Palmitoleoyl-ACP: Kdo2-lipid-IV acyltransferase (COG1560; EC 2.3.1.242): OJF2_RS10720 (WP_148593719.1, 308 aa), OJF2_RS14065 (WP_148594291.1, 314 aa), OJF2_RS30915 (WP_148597256.1, 355 aa)
  (9Z)-hexadecenoyl-[ACP] + alpha-Kdo-(2->4)-alpha-Kdo-(2->6)-lipid IVA (E. coli) = (9Z)-hexadecenoyl-(Kdo)2-lipid IVA (E. coli) + holo-[ACP]
Not found in this genome: KdtA (COG1519)
